Fatty Acid Degradation in Clostridium tepidum IEH 97212
Subsystem of EMBL GEMs Clostridium tepidum IEH 97212, a genome-scale metabolic model of Clostridium tepidum IEH 97212. It holds 3 reactions and 3 genes.
The model file names no subsystems; reactions are grouped by the subsystem or pathway that their identifiers have in BiGG, VMH, KEGG or MetaCyc, so a group may be only a fragment of its pathway.

- Crotonoyl-CoA + H+ + NADH -> Butanoyl-CoA + NAD+ in the cytosol. Acyl-CoA dehydrogenase (butanoyl-CoA) (EC 1.3.99.2), encoded by WP_078022922.1 or WP_078025121.1.
- H+ + Trans-Hex-2-enoyl-CoA + NADH -> Hexanoyl-CoA (n-C6:0CoA) + NAD+ in the cytosol. Acyl-CoA dehydrogenase (hexanoyl-CoA) (EC 1.3.1.44), encoded by WP_078025121.1.
- ATP + CoA + Tetradecanoate (n-C14:0) -> AMP + Diphosphate + Tetradecanoyl-CoA (n-C14:0CoA) in the cytosol. Fatty acid  CoA ligase  tetradecanoate, encoded by WP_078024087.1.